Organism: Saccharopolyspora flava. Proteins placed by automatic annotation (unreviewed entries).

Sub-pathway: 1-deoxy-D-xylulose 5-phosphate from D-glyceraldehyde 3-phosphate and pyruvate
Step 1 of 1: 1-deoxy-D-xylulose-5-phosphate synthase (EC 2.2.1.7). Genes: dxs (SAMN05660874_02515, A0A1I6RQI2)
  D-glyceraldehyde 3-phosphate + pyruvate + H(+) = 1-deoxy-D-xylulose 5-phosphate + CO2 [RHEA:12605]

Pathway: 1-deoxy-D-xylulose 5-phosphate biosynthesis (metabolic intermediate biosynthesis) in Saccharopolyspora flava.
